Glycine cleavage in Mycobacterium marinum M

Genome GCF_000018345.1 (Actinomycetota); 5 of 5 orthologous groups present.

- GcvP1, Glycine cleavage system protein P (pyridoxal-binding), N-terminal domain (COG0403; EC 1.4.4.2): MMAR_RS01030 (WP_237708480.1, 929 aa), MMAR_RS13500 (WP_012394422.1, 945 aa)
  N(6)-[(R)-lipoyl]-L-lysyl-[glycine-cleavage complex H protein] + glycine + H(+) = N(6)-[(R)-S(8)-aminomethyldihydrolipoyl]-L-lysyl-[glycine-cleavage complex H protein] + CO2
- GcvP2, Glycine cleavage system protein P (pyridoxal-binding), C-terminal domain (COG1003; EC 1.4.4.2): MMAR_RS01030 (WP_237708480.1, 929 aa), MMAR_RS13500 (WP_012394422.1, 945 aa)
  N(6)-[(R)-lipoyl]-L-lysyl-[glycine-cleavage complex H protein] + glycine + H(+) = N(6)-[(R)-S(8)-aminomethyldihydrolipoyl]-L-lysyl-[glycine-cleavage complex H protein] + CO2
- GcvT, Glycine cleavage system protein T (aminomethyltransferase) (COG0404; EC 2.1.2.10): MMAR_RS01025 (WP_012392206.1, 375 aa), MMAR_RS16235 (WP_012394913.1, 367 aa), MMAR_RS22125 (WP_012395977.1, 814 aa)
  N(6)-[(R)-S(8)-aminomethyldihydrolipoyl]-L-lysyl-[protein] + (6S)-5,6,7,8-tetrahydrofolate = N(6)-[(R)-dihydrolipoyl]-L-lysyl-[protein] + (6R)-5,10-methylene-5,6,7,8-tetrahydrofolate + NH4(+)
- GcvH, Glycine cleavage system protein H (lipoate-binding) (COG0509): MMAR_RS01020 (WP_012392205.1, 134 aa), MMAR_RS13475 (WP_012394417.1, 134 aa)
- Lpd, Dihydrolipoyl dehydrogenase (COG1249; EC 1.8.1.4): MMAR_RS03875 (WP_015354438.1, 464 aa), MMAR_RS06060 (WP_041324423.1, 470 aa), MMAR_RS09285 (WP_012393672.1, 459 aa), MMAR_RS09915 (WP_085979888.1, 468 aa), MMAR_RS15465 (WP_012394785.1, 459 aa), MMAR_RS18635 (WP_012395348.1, 366 aa), MMAR_RS24555 (WP_012396424.1, 494 aa)
  N(6)-[(R)-dihydrolipoyl]-L-lysyl-[protein] + NAD(+) = N(6)-[(R)-lipoyl]-L-lysyl-[protein] + NADH + H(+)
